Methylglyoxal degradation in Pseudohongiella spirulinae

Class: Secondary metabolite metabolism. Proteins placed by automatic annotation (unreviewed entries).

Sub-pathway: (R)-lactate from methylglyoxal
Step 2 of 2: hydroxyacylglutathione hydrolase (EC 3.1.2.6). Genes: gloB (PS2015_1450, A0A0S2KCS4)
  an S-(2-hydroxyacyl)glutathione + H2O = a 2-hydroxy carboxylate + glutathione + H(+) [RHEA:21864]
